Protoporphyrin-IX biosynthesis in Peptostreptococcus anaerobius 653-L

Class: Porphyrin-containing compound metabolism. Proteins placed by automatic annotation (unreviewed entries).

Sub-pathway: coproporphyrinogen-III from 5-aminolevulinate
Step 1 of 4: porphobilinogen synthase (EC 4.2.1.24). Genes: hemB (HMPREF0631_0987, D3MR79)
  2 5-aminolevulinate = porphobilinogen + 2 H2O + H(+) [RHEA:24064]
